Pathway: Cysteine and methionine metabolism - Echinicola vietnamensis
KEGG pathway evi00270
Organism: Echinicola vietnamensis (Prokaryotes > Bacteria > Bacteroidota > Echinicola)
The steps and any description are KEGG's general ones. This genome's genes are matched to them by orthology.
Class: Metabolism > Amino acid metabolism

Cysteine and methionine are sulfur-containing amino acids. Cysteine is synthesized from serine through different pathways in different organism groups. In bacteria and plants, cysteine is converted from serine (via acetylserine) by transfer of hydrogen sulfide. In animals, methionine-derived homocysteine is used as sulfur source and its condensation product with serine (cystathionine) is converted to cysteine. Cysteine is metabolized to pyruvate in multiple routes. Methionine is an essential amino acid, which animals cannot synthesize. In bacteria and plants, methionine is synthesized from aspartate. S-Adenosylmethionine (SAM), synthesized from methionine and ATP, is a methyl group donor in many important transfer reactions including DNA methylation for regulation of gene expression. SAM may also be used to regenerate methionine in the methionine salvage pathway.

Methionine degradation (module M00035, complete in this genome):
1) L-Methionine => S-Adenosyl-L-methionine. Orthophosphate + Diphosphate + S-Adenosyl-L-methionine <=> ATP + L-Methionine + H2O (R00177, EC 2.5.1.6). Catalysed by S-adenosylmethionine synthetase: Echvi_0694.
2) S-Adenosyl-L-methionine => S-Adenosyl-L-homocysteine. S-Adenosyl-L-methionine + DNA cytosine <=> S-Adenosyl-L-homocysteine + 5-Methylcytosine in DNA (R04858, EC 2.1.1.37). Catalysed by DNA (cytosine-5)-methyltransferase 1: Echvi_1984.
3) S-Adenosyl-L-homocysteine => L-Homocysteine. S-Adenosyl-L-homocysteine + H2O <=> Adenosine + L-Homocysteine (R00192, EC 3.13.2.1). Catalysed by adenosylhomocysteinase: Echvi_2430.
4) L-Serine + L-Homocysteine => L-Cystathionine. L-Serine + L-Homocysteine <=> L-Cystathionine + H2O (R01290, EC 4.2.1.22). Catalysed by cystathionine beta-synthase: Echvi_4660.

Methionine biosynthesis, aspartate => homoserine => methionine (module M00017, partly present):
1) L-Aspartate => 4-Phospho-L-aspartate. ATP + L-Aspartate <=> ADP + 4-Phospho-L-aspartate (R00480, EC 2.7.2.4). Catalysed by aspartate kinase: Echvi_1218, Echvi_1827; bifunctional aspartokinase / homoserine dehydrogenase 1: Echvi_2000.
2) 4-Phospho-L-aspartate => L-Aspartate 4-semialdehyde. L-Aspartate 4-semialdehyde + Orthophosphate + NADP+ <=> 4-Phospho-L-aspartate + NADPH + H+ (R02291, EC 1.2.1.11). Catalysed by aspartate-semialdehyde dehydrogenase: Echvi_0713.
3) L-Aspartate 4-semialdehyde <=> L-Homoserine. L-Homoserine + NAD+ <=> L-Aspartate 4-semialdehyde + NADH + H+ (R01773, EC 1.1.1.3). Catalysed by homoserine dehydrogenase: Echvi_3284; bifunctional aspartokinase / homoserine dehydrogenase 1: Echvi_2000. Alternatively: L-Homoserine + NADP+ <=> L-Aspartate 4-semialdehyde + NADPH + H+ (R01775, EC 1.1.1.3). Catalysed by homoserine dehydrogenase: Echvi_3284; bifunctional aspartokinase / homoserine dehydrogenase 1: Echvi_2000.
4) L-Homoserine <=> O-Succinyl-L-homoserine. Succinyl-CoA + L-Homoserine <=> CoA + O-Succinyl-L-homoserine (R01777, EC 2.3.1.46). Catalysed by homoserine O-acetyltransferase/O-succinyltransferase: Echvi_3285.
5) O-Succinyl-L-homoserine => L-Cystathionine. O-Succinyl-L-homoserine + L-Cysteine <=> L-Cystathionine + Succinate (R03260, EC 2.5.1.48). Catalysed by cystathionine gamma-synthase: Echvi_1734.
6) From the product of step 3: L-Homoserine => O-Phospho-L-homoserine. ATP + L-Homoserine <=> ADP + O-Phospho-L-homoserine (R01771, EC 2.7.1.39). Catalysed by homoserine kinase: Echvi_2001.
7) O-Phospho-L-homoserine => L-Cystathionine. Reaction R13363. No gene is listed for this step.
8) L-Cystathionine => L-Homocysteine. Reaction R01286. No gene is listed for this step.
9) L-Homocysteine => L-Methionine. 5-Methyltetrahydrofolate + L-Homocysteine <=> Tetrahydrofolate + L-Methionine (R00946, EC 2.1.1.13). Catalysed by 5-methyltetrahydrofolate--homocysteine methyltransferase: Echvi_3638, Echvi_3639. Alternatively: 5-Methyltetrahydropteroyltri-L-glutamate + L-Homocysteine <=> Tetrahydropteroyltri-L-glutamate + L-Methionine (R04405, EC 2.1.1.14). Catalysed by 5-methyltetrahydropteroyltriglutamate--homocysteine methyltransferase: Echvi_2559.

Further reactions:
- L-Cystathionine <=> L-Cysteine. L-Cystathionine + H2O <=> L-Cysteine + Ammonia + 2-Oxobutanoate (R01001, EC 4.4.1.1). Catalysed by cystathionine gamma-lyase: Echvi_2080.
- S-Adenosyl-L-methionine => 1-Aminocyclopropane-1-carboxylate. S-Adenosyl-L-methionine <=> 1-Aminocyclopropane-1-carboxylate + 5'-Methylthioadenosine (R00179, EC 4.4.1.14). Catalysed by 1-aminocyclopropane-1-carboxylate synthase: Echvi_4583.
- L-Serine <=> O-Acetyl-L-serine. L-Serine + Acetyl-CoA <=> O-Acetyl-L-serine + CoA (R00586, EC 2.3.1.30). Catalysed by serine O-acetyltransferase: Echvi_0221, Echvi_2044, Echvi_2964.
- Methanethiol => L-Methionine. O-Acetyl-L-homoserine + Methanethiol <=> L-Methionine + Acetate (R00651, EC 2.5.1.49). Catalysed by O-acetylhomoserine (thiol)-lyase: Echvi_3411.
- L-Homoserine => O-Acetyl-L-homoserine. Acetyl-CoA + L-Homoserine <=> CoA + O-Acetyl-L-homoserine (R01776, EC 2.3.1.31). Catalysed by homoserine O-acetyltransferase/O-succinyltransferase: Echvi_3285.
- O-Acetyl-L-homoserine => L-Homocysteine. O-Acetyl-L-homoserine + Hydrogen sulfide <=> L-Homocysteine + Acetate (R01287, EC 2.5.1.49). Catalysed by O-acetylhomoserine (thiol)-lyase: Echvi_3411.
- O-Acetyl-L-homoserine => L-Homocysteine. O-Acetyl-L-homoserine + Thiosulfate + Thioredoxin + H+ <=> L-Homocysteine + Sulfite + Thioredoxin disulfide + Acetate (R02026). Catalysed by cystathionine gamma-synthase: Echvi_1734; O-acetylhomoserine (thiol)-lyase: Echvi_3411.
- O-Acetyl-L-homoserine => L-Cystathionine. O-Acetyl-L-homoserine + L-Cysteine <=> L-Cystathionine + Acetate (R03217, EC 2.5.1.48). Catalysed by cystathionine gamma-synthase: Echvi_1734.
- O-Succinyl-L-homoserine => 2-Oxobutanoate. O-Succinyl-L-homoserine + H2O <=> 2-Oxobutanoate + Succinate + Ammonia (R00999, EC 2.5.1.48). Catalysed by cystathionine gamma-synthase: Echvi_1734.
- 2-Oxobutanoate <=> (S)-2-Aminobutanoate. (S)-2-Aminobutanoate + 2-Oxoglutarate <=> 2-Oxobutanoate + L-Glutamate (R10991, EC 2.6.1.42). Catalysed by branched-chain amino acid aminotransferase: Echvi_0009, Echvi_1626, Echvi_2202.
- O-Succinyl-L-homoserine => L-Homocysteine. O-Succinyl-L-homoserine + Hydrogen sulfide <=> L-Homocysteine + Succinate (R01288, EC 2.5.1.48, 2.5.1.-). Catalysed by cystathionine gamma-synthase: Echvi_1734; O-succinylhomoserine sulfhydrylase: Echvi_2283.
- L-Cysteine <=> Pyruvate. L-Cysteine + H2O <=> Hydrogen sulfide + Pyruvate + Ammonia (R00782, EC 4.4.1.1). Catalysed by cystathionine gamma-lyase: Echvi_2080.
- 3-Sulfino-L-alanine => 3-Sulfinylpyruvate. 3-Sulfino-L-alanine + 2-Oxoglutarate <=> 3-Sulfinylpyruvate + L-Glutamate (R02619, EC 2.6.1.1). Catalysed by aspartate aminotransferase: Echvi_0675.
- Mercaptopyruvate => Pyruvate. Mercaptopyruvate + Thioredoxin <=> Hydrogen sulfide + Pyruvate + Thioredoxin disulfide (R03105, EC 2.8.1.2). Catalysed by thiosulfate/3-mercaptopyruvate sulfurtransferase: Echvi_3538.
- L-Cysteine <=> Mercaptopyruvate. L-Cysteine + 2-Oxoglutarate <=> Mercaptopyruvate + Glutamate (R00896, EC 2.6.1.1). Catalysed by aspartate aminotransferase: Echvi_0675.
- L-Cysteate <=> 3-Sulfopyruvate. L-Cysteate + 2-Oxoglutarate <=> 3-Sulfopyruvate + L-Glutamate (R02433, EC 2.6.1.1). Catalysed by aspartate aminotransferase: Echvi_0675.
- L-Cystine => Thiocysteine. L-Cystine + H2O <=> Pyruvate + Ammonia + Thiocysteine (R02408, EC 4.4.1.1). Catalysed by cystathionine gamma-lyase: Echvi_2080.
- L-Serine => Dehydroalanine. L-Serine <=> Dehydroalanine + H2O (R00590, EC 4.3.1.17). Catalysed by L-serine dehydratase: Echvi_0600, Echvi_2833.
- O-Phospho-L-serine <=> 3-Phosphonooxypyruvate. O-Phospho-L-serine + 2-Oxoglutarate <=> 3-Phosphonooxypyruvate + L-Glutamate (R04173, EC 2.6.1.52). Catalysed by phosphoserine aminotransferase: Echvi_1811.
- 3-Phosphonooxypyruvate <=> 3-Phospho-D-glycerate. 3-Phospho-D-glycerate + NAD+ <=> 3-Phosphonooxypyruvate + NADH + H+ (R01513, EC 1.1.1.95). Catalysed by D-3-phosphoglycerate dehydrogenase / 2-oxoglutarate reductase: Echvi_0181, Echvi_2777.
- O-Acetyl-L-serine => S-Sulfo-L-cysteine. O-Acetyl-L-serine + Thiosulfate <=> S-Sulfo-L-cysteine + Acetate (R03132, EC 2.5.1.144). Catalysed by S-sulfo-L-cysteine synthase (O-acetyl-L-serine-dependent): Echvi_0220.
- L-Methionine S-oxide => L-Methionine. L-Methionine + Thioredoxin disulfide + H2O <=> L-Methionine S-oxide + Thioredoxin (R02025, EC 1.8.4.14). Catalysed by L-methionine (R)-S-oxide reductase: Echvi_0965.
- (2R)-3-Sulfolactate <=> 3-Sulfopyruvate. (2R)-3-Sulfolactate + NAD+ <=> 3-Sulfopyruvate + NADH + H+ (R07136, EC 1.1.1.37). Catalysed by malate dehydrogenase: Echvi_2076.

Modules complete in this genome:
- Methionine degradation (M00035)
- Cysteine biosynthesis, homocysteine + serine => cysteine (M00338)
